# Pinene, camphor and geraniol degradation - Actibacterium sp. EMB200-NS6
KEGG pathway con00907
Organism: Actibacterium sp. EMB200-NS6 (Prokaryotes > Bacteria > Alphaproteobacteria > Actibacterium)
Projected from a reference pathway through KEGG orthologs, so not all of it need apply to this organism.
Only part of this genome's gene assignments is listed here.
Class: Metabolism > Metabolism of terpenoids and polyketides

[Reactions]
- 3-Hydroxy-3-(4-methylpent-3-en-1-yl)glutaryl-CoA => 7-Methyl-3-oxo-6-octenoyl-CoA. 3-Hydroxy-3-(4-methylpent-3-en-1-yl)glutaryl-CoA <=> 7-Methyl-3-oxo-6-octenoyl-CoA + Acetate (R08090, EC 4.1.3.4). Catalysed by hydroxymethylglutaryl-CoA lyase: TQ29_19140.
- 7-Methyl-3-oxo-6-octenoyl-CoA => 5-Methylhex-4-enoyl-CoA. 7-Methyl-3-oxo-6-octenoyl-CoA + CoA <=> 5-Methylhex-4-enoyl-CoA + Acetyl-CoA (R08091, EC 2.3.1.16). Catalysed by acetyl-CoA acyltransferase: TQ29_18105.
- (2E)-5-Methylhexa-2,4-dienoyl-CoA => 3-Hydroxy-5-methylhex-4-enoyl-CoA. (2E)-5-Methylhexa-2,4-dienoyl-CoA + H2O <=> 3-Hydroxy-5-methylhex-4-enoyl-CoA (R08093, EC 4.2.1.17). Catalysed by enoyl-CoA hydratase: TQ29_17560; 3-hydroxyacyl-CoA dehydrogenase / enoyl-CoA hydratase / 3-hydroxybutyryl-CoA epimerase: TQ29_04365, TQ29_17695.
- 3-Hydroxy-5-methylhex-4-enoyl-CoA => 5-Methyl-3-oxo-4-hexenoyl-CoA. 3-Hydroxy-5-methylhex-4-enoyl-CoA + NAD+ <=> 5-Methyl-3-oxo-4-hexenoyl-CoA + NADH + H+ (R08094, EC 1.1.1.35). Catalysed by 3-hydroxyacyl-CoA dehydrogenase / enoyl-CoA hydratase / 3-hydroxybutyryl-CoA epimerase: TQ29_04365, TQ29_17695.
- 5-Methyl-3-oxo-4-hexenoyl-CoA => 3-Methylcrotonyl-CoA. 5-Methyl-3-oxo-4-hexenoyl-CoA + CoA <=> 3-Methylcrotonyl-CoA + Acetyl-CoA (R08095, EC 2.3.1.16). Catalysed by acetyl-CoA acyltransferase: TQ29_18105.
- cis-2-Methyl-5-isopropylhexa-2,5-dienoyl-CoA => 3-Hydroxy-2,6-dimethyl-5-methylene-heptanoyl-CoA. cis-2-Methyl-5-isopropylhexa-2,5-dienoyl-CoA + H2O <=> 3-Hydroxy-2,6-dimethyl-5-methylene-heptanoyl-CoA (R06411, EC 4.2.1.17). Catalysed by enoyl-CoA hydratase: TQ29_17560; 3-hydroxyacyl-CoA dehydrogenase / enoyl-CoA hydratase / 3-hydroxybutyryl-CoA epimerase: TQ29_04365, TQ29_17695.
- trans-2-Methyl-5-isopropylhexa-2,5-dienoyl-CoA => 3-Hydroxy-2,6-dimethyl-5-methylene-heptanoyl-CoA. trans-2-Methyl-5-isopropylhexa-2,5-dienoyl-CoA + H2O <=> 3-Hydroxy-2,6-dimethyl-5-methylene-heptanoyl-CoA (R06412, EC 4.2.1.17). Catalysed by enoyl-CoA hydratase: TQ29_17560; 3-hydroxyacyl-CoA dehydrogenase / enoyl-CoA hydratase / 3-hydroxybutyryl-CoA epimerase: TQ29_04365, TQ29_17695.
